One subsystem of EMBL GEMs Nocardioides lianchengensis CGMCC 4 6858, a genome-scale metabolic model of Nocardioides lianchengensis CGMCC 4 6858: 4 reactions and 3 genes.
The model file names no subsystems; reactions are grouped by the subsystem or pathway that their identifiers have in BiGG, VMH, KEGG or MetaCyc, so a group may be only a fragment of its pathway.

1. Alpha-N-arabinofuranosidase
   2 H2O + Alpha-L-Arabinan (3 subunits) -> 3 L-Arabinose  (extracellular space)
   Genes: WP_090854391.1

2. Ribitol transport in via proton symporter
   H+ [extracellular space] + Ribitol [extracellular space] -> H+ [cytosol] + Ribitol [cytosol]

3. Ribitol dehydrogenase, EC 1.1.1.56
   NAD+ + Ribitol <-> H+ + NADH + D-Ribulose  (cytosol)
   Genes: WP_090855133.1

4. RBK Dr, EC 2.7.1.16, 2.7.1.47
   ATP + D-Ribulose -> ADP + H+ + D-Ribulose 5-phosphate  (cytosol)
   Genes: WP_090854370.1

Subsystem: Pentose and glucuronate interconversions